Protein translocation > endoplasmic reticulum > co-translational insertion system > Sec61 subcomplex > subunit beta
Zea mays, MapMan bin assignment (MapMan store resource 537)

Identifier: 23.3.1.3.2
Parent bin: Protein translocation > endoplasmic reticulum > co-translational insertion system > Sec61 subcomplex

Genes assigned to this bin (5):
LOC100193246 LOC100280873 LOC100285315 LOC100286118 LOC103651507
